Adenosylcobalamin biosynthesis in Vibrio ichthyoenteri ATCC 700023

Class: Cofactor biosynthesis. Proteins placed by automatic annotation (unreviewed entries).

Sub-pathway: adenosylcobalamin from cob(II)yrinate a,c-diamide
Step 2 of 7: corrinoid adenosyltransferase (EC 2.5.1.17). Genes: VII00023_05987 (F9S2T3)
  2 cob(II)alamin + reduced [electron-transfer flavoprotein] + 2 ATP = 2 adenosylcob(III)alamin + 2 triphosphate + oxidized [electron-transfer flavoprotein] + 3 H(+) [RHEA:28671]
  2 cob(II)yrinate a,c diamide + reduced [electron-transfer flavoprotein] + 2 ATP = 2 adenosylcob(III)yrinate a,c-diamide + 2 triphosphate + oxidized [electron-transfer flavoprotein] + 3 H(+) [RHEA:11528]
Step 5 of 7: adenosylcobinamide-phosphate guanylyltransferase (EC 2.7.7.62); adenosylcobinamide kinase (EC 2.7.1.156). Genes: cobU (VII00023_04987, F9S4S1)
  adenosylcob(III)inamide phosphate + GTP + H(+) = adenosylcob(III)inamide-GDP + diphosphate [RHEA:22712]
  adenosylcob(III)inamide + GTP = adenosylcob(III)inamide phosphate + GDP + H(+) [RHEA:15765]
  adenosylcob(III)inamide + ATP = adenosylcob(III)inamide phosphate + ADP + H(+) [RHEA:15769]
Step 7 of 7: adenosylcobinamide-GDP ribazoletransferase (EC 2.7.8.26). Genes: cobS (VII00023_04982, F9S4S0)
  alpha-ribazole 5'-phosphate + adenosylcob(III)inamide-GDP = adenosylcob(III)alamin 5'-phosphate + GMP + H(+) [RHEA:23560]
  alpha-ribazole + adenosylcob(III)inamide-GDP = adenosylcob(III)alamin + GMP + H(+) [RHEA:16049]

Not placed at a step:
Other members. Genes: cobQ (VII00023_20462, F9RXM4), VII00023_05777 (F9S8Y7)
